# Kalax.0032s0068 targets (part 3 of 6)

Organism: Kalanchoe marnieriana
Source: PlantRegMap
Method: promoter scan with the factor's binding motif, no further support

Genes with the motif in their promoter, continued:
Kalax.0113s0026, Kalax.0113s0029, Kalax.0113s0034, Kalax.0113s0037, Kalax.0113s0040, Kalax.0113s0045, Kalax.0113s0046, Kalax.0113s0050, Kalax.0113s0051, Kalax.0113s0054, Kalax.0113s0055, Kalax.0114s0001, Kalax.0114s0007, Kalax.0114s0011, Kalax.0114s0019, Kalax.0114s0020, Kalax.0114s0021, Kalax.0114s0029, Kalax.0114s0030, Kalax.0114s0033, Kalax.0114s0037, Kalax.0114s0052, Kalax.0114s0072, Kalax.0114s0074, Kalax.0114s0078,
Kalax.0114s0096, Kalax.0114s0106, Kalax.0114s0107, Kalax.0114s0114, Kalax.0115s0003, Kalax.0115s0005, Kalax.0115s0012, Kalax.0115s0017, Kalax.0115s0022, Kalax.0115s0025, Kalax.0115s0030, Kalax.0115s0031, Kalax.0115s0035, Kalax.0115s0045, Kalax.0115s0052, Kalax.0115s0066, Kalax.0115s0067, Kalax.0115s0069, Kalax.0115s0087, Kalax.0115s0088, Kalax.0115s0089, Kalax.0115s0090, Kalax.0115s0095, Kalax.0115s0098, Kalax.0115s0099,
Kalax.0115s0103, Kalax.0115s0104, Kalax.0116s0016, Kalax.0116s0019, Kalax.0116s0025, Kalax.0116s0027, Kalax.0116s0029, Kalax.0116s0035, Kalax.0116s0040, Kalax.0116s0043, Kalax.0116s0049, Kalax.0116s0056, Kalax.0116s0063, Kalax.0117s0007, Kalax.0117s0009, Kalax.0117s0013, Kalax.0117s0016, Kalax.0117s0019, Kalax.0117s0022, Kalax.0117s0028, Kalax.0117s0030, Kalax.0117s0031, Kalax.0117s0039, Kalax.0117s0047, Kalax.0117s0048,
Kalax.0117s0049, Kalax.0117s0067, Kalax.0117s0074, Kalax.0117s0091, Kalax.0117s0093, Kalax.0117s0095, Kalax.0117s0100, Kalax.0117s0101, Kalax.0117s0105, Kalax.0118s0003, Kalax.0118s0020, Kalax.0118s0030, Kalax.0118s0033, Kalax.0118s0036, Kalax.0118s0043, Kalax.0118s0046, Kalax.0118s0052, Kalax.0118s0056, Kalax.0118s0057, Kalax.0118s0062, Kalax.0118s0071, Kalax.0118s0085, Kalax.0119s0013, Kalax.0119s0016, Kalax.0119s0026,
Kalax.0119s0037, Kalax.0119s0040, Kalax.0119s0047, Kalax.0119s0049, Kalax.0119s0057, Kalax.0119s0070, Kalax.0120s0001, Kalax.0120s0003, Kalax.0120s0004, Kalax.0120s0011, Kalax.0120s0013, Kalax.0120s0014, Kalax.0120s0015, Kalax.0120s0035, Kalax.0120s0043, Kalax.0120s0044, Kalax.0120s0045, Kalax.0120s0050, Kalax.0120s0052, Kalax.0120s0059, Kalax.0120s0066, Kalax.0120s0072, Kalax.0121s0007, Kalax.0121s0010, Kalax.0121s0011,
Kalax.0121s0018, Kalax.0121s0025, Kalax.0121s0029, Kalax.0121s0031, Kalax.0121s0035, Kalax.0121s0036, Kalax.0121s0037, Kalax.0121s0039, Kalax.0121s0042, Kalax.0121s0043, Kalax.0121s0045, Kalax.0121s0046, Kalax.0121s0047, Kalax.0121s0048, Kalax.0121s0063, Kalax.0122s0005, Kalax.0122s0006, Kalax.0122s0009, Kalax.0122s0017, Kalax.0122s0034, Kalax.0122s0036, Kalax.0122s0040, Kalax.0122s0041, Kalax.0122s0042, Kalax.0122s0044,
Kalax.0122s0047, Kalax.0122s0051, Kalax.0122s0055, Kalax.0122s0059, Kalax.0123s0001, Kalax.0123s0008, Kalax.0123s0010, Kalax.0123s0012, Kalax.0123s0020, Kalax.0123s0023, Kalax.0123s0028, Kalax.0123s0048, Kalax.0124s0004, Kalax.0124s0005, Kalax.0124s0007, Kalax.0124s0008, Kalax.0124s0010, Kalax.0124s0011, Kalax.0124s0016, Kalax.0124s0017, Kalax.0124s0018, Kalax.0124s0019, Kalax.0124s0028, Kalax.0124s0035, Kalax.0124s0036,
Kalax.0124s0050, Kalax.0124s0056, Kalax.0124s0059, Kalax.0124s0060, Kalax.0124s0065, Kalax.0125s0002, Kalax.0125s0003, Kalax.0125s0006, Kalax.0125s0007, Kalax.0125s0013, Kalax.0125s0019, Kalax.0125s0021, Kalax.0125s0024, Kalax.0125s0027, Kalax.0125s0028, Kalax.0125s0029, Kalax.0125s0031, Kalax.0125s0032, Kalax.0125s0033, Kalax.0125s0034, Kalax.0125s0036, Kalax.0125s0039, Kalax.0125s0040, Kalax.0125s0045, Kalax.0125s0054,
Kalax.0125s0061, Kalax.0125s0065, Kalax.0126s0005, Kalax.0126s0007, Kalax.0126s0014, Kalax.0126s0015, Kalax.0126s0020, Kalax.0126s0033, Kalax.0126s0034, Kalax.0126s0055, Kalax.0126s0058, Kalax.0126s0060, Kalax.0126s0068, Kalax.0126s0079, Kalax.0126s0081, Kalax.0127s0004, Kalax.0127s0006, Kalax.0127s0007, Kalax.0127s0011, Kalax.0127s0015, Kalax.0127s0017, Kalax.0127s0035, Kalax.0127s0037, Kalax.0127s0048, Kalax.0127s0059,
Kalax.0127s0063, Kalax.0127s0073, Kalax.0127s0077, Kalax.0128s0004, Kalax.0128s0011, Kalax.0128s0014, Kalax.0128s0015, Kalax.0128s0016, Kalax.0128s0017, Kalax.0128s0027, Kalax.0128s0029, Kalax.0128s0033, Kalax.0128s0034, Kalax.0128s0036, Kalax.0128s0038, Kalax.0128s0040, Kalax.0128s0046, Kalax.0128s0049, Kalax.0128s0059, Kalax.0128s0061, Kalax.0128s0063, Kalax.0128s0070, Kalax.0128s0071, Kalax.0128s0072, Kalax.0128s0076,
Kalax.0128s0077, Kalax.0128s0079, Kalax.0128s0081, Kalax.0128s0082, Kalax.0129s0002, Kalax.0129s0006, Kalax.0129s0008, Kalax.0129s0013, Kalax.0129s0019, Kalax.0129s0023, Kalax.0129s0031, Kalax.0129s0035, Kalax.0129s0039, Kalax.0129s0041, Kalax.0129s0055, Kalax.0129s0059, Kalax.0129s0061, Kalax.0129s0063, Kalax.0129s0065, Kalax.0129s0067, Kalax.0130s0003, Kalax.0130s0004, Kalax.0130s0005, Kalax.0130s0015, Kalax.0130s0049,
Kalax.0130s0052, Kalax.0130s0055, Kalax.0130s0057, Kalax.0130s0058, Kalax.0130s0063, Kalax.0130s0064, Kalax.0130s0066, Kalax.0130s0068, Kalax.0130s0079, Kalax.0130s0082, Kalax.0131s0002, Kalax.0131s0005, Kalax.0131s0008, Kalax.0131s0009, Kalax.0131s0010, Kalax.0131s0013, Kalax.0131s0017, Kalax.0131s0022, Kalax.0131s0032, Kalax.0131s0033, Kalax.0131s0040, Kalax.0131s0041, Kalax.0131s0048, Kalax.0131s0049, Kalax.0131s0064,
Kalax.0131s0067, Kalax.0131s0074, Kalax.0131s0077, Kalax.0131s0078, Kalax.0131s0079, Kalax.0131s0080, Kalax.0131s0081, Kalax.0132s0007, Kalax.0132s0009, Kalax.0132s0011, Kalax.0132s0015, Kalax.0132s0022, Kalax.0132s0024, Kalax.0132s0025, Kalax.0132s0026, Kalax.0132s0027, Kalax.0132s0058, Kalax.0132s0060, Kalax.0132s0061, Kalax.0132s0068, Kalax.0132s0076, Kalax.0132s0082, Kalax.0132s0088, Kalax.0132s0090, Kalax.0132s0092,
Kalax.0133s0003, Kalax.0133s0006, Kalax.0133s0007, Kalax.0133s0009, Kalax.0133s0015, Kalax.0133s0037, Kalax.0133s0043, Kalax.0133s0055, Kalax.0134s0009, Kalax.0134s0012, Kalax.0134s0016, Kalax.0134s0017, Kalax.0134s0022, Kalax.0134s0024, Kalax.0134s0027, Kalax.0134s0032, Kalax.0134s0036, Kalax.0134s0040, Kalax.0134s0042, Kalax.0134s0054, Kalax.0135s0003, Kalax.0135s0005, Kalax.0135s0010, Kalax.0135s0012, Kalax.0135s0014,
Kalax.0135s0025, Kalax.0135s0031, Kalax.0135s0038, Kalax.0135s0041, Kalax.0135s0051, Kalax.0135s0055, Kalax.0135s0057, Kalax.0135s0062, Kalax.0135s0067, Kalax.0135s0075, Kalax.0135s0076, Kalax.0135s0084, Kalax.0135s0086, Kalax.0136s0015, Kalax.0136s0018, Kalax.0136s0019, Kalax.0136s0025, Kalax.0136s0026, Kalax.0136s0030, Kalax.0136s0032, Kalax.0136s0035, Kalax.0136s0046, Kalax.0136s0049, Kalax.0136s0050, Kalax.0136s0055,
Kalax.0136s0057, Kalax.0136s0062, Kalax.0136s0065, Kalax.0136s0077, Kalax.0136s0078, Kalax.0136s0082, Kalax.0136s0093, Kalax.0136s0098, Kalax.0136s0099, Kalax.0136s0118, Kalax.0136s0119, Kalax.0136s0120, Kalax.0136s0123, Kalax.0136s0124, Kalax.0136s0126, Kalax.0136s0132, Kalax.0137s0001, Kalax.0137s0005, Kalax.0137s0011, Kalax.0137s0012, Kalax.0137s0016, Kalax.0137s0020, Kalax.0137s0023, Kalax.0137s0024, Kalax.0137s0027,
Kalax.0137s0039, Kalax.0137s0040, Kalax.0137s0041, Kalax.0137s0044, Kalax.0137s0047, Kalax.0137s0052, Kalax.0137s0056, Kalax.0137s0058, Kalax.0137s0060, Kalax.0137s0067, Kalax.0137s0073, Kalax.0137s0080, Kalax.0137s0081, Kalax.0138s0002, Kalax.0138s0006, Kalax.0138s0009, Kalax.0138s0012, Kalax.0138s0013, Kalax.0138s0019, Kalax.0138s0024, Kalax.0138s0033, Kalax.0138s0037, Kalax.0138s0041, Kalax.0138s0048, Kalax.0138s0050,
Kalax.0138s0056, Kalax.0138s0057, Kalax.0138s0060, Kalax.0138s0064, Kalax.0138s0071, Kalax.0139s0007, Kalax.0139s0009, Kalax.0139s0012, Kalax.0139s0016, Kalax.0139s0019, Kalax.0139s0021, Kalax.0139s0025, Kalax.0139s0032, Kalax.0139s0036, Kalax.0139s0039, Kalax.0139s0060, Kalax.0139s0061, Kalax.0139s0068, Kalax.0139s0073, Kalax.0139s0074, Kalax.0139s0075, Kalax.0139s0079, Kalax.0139s0081, Kalax.0140s0005, Kalax.0140s0017,
Kalax.0140s0021, Kalax.0140s0032, Kalax.0140s0036, Kalax.0140s0044, Kalax.0140s0056, Kalax.0140s0057, Kalax.0140s0063, Kalax.0140s0072, Kalax.0140s0079, Kalax.0140s0089, Kalax.0140s0093, Kalax.0140s0095, Kalax.0140s0096, Kalax.0140s0097, Kalax.0141s0001, Kalax.0141s0008, Kalax.0141s0010, Kalax.0141s0016, Kalax.0141s0017, Kalax.0141s0025, Kalax.0141s0026, Kalax.0141s0033, Kalax.0141s0038, Kalax.0141s0043, Kalax.0141s0044,
Kalax.0141s0046, Kalax.0141s0047, Kalax.0141s0055, Kalax.0141s0057, Kalax.0141s0058, Kalax.0141s0067, Kalax.0141s0068, Kalax.0141s0069, Kalax.0141s0073, Kalax.0141s0078, Kalax.0141s0080, Kalax.0142s0001, Kalax.0142s0024, Kalax.0142s0027, Kalax.0142s0029, Kalax.0142s0030, Kalax.0142s0036, Kalax.0142s0037, Kalax.0142s0039, Kalax.0142s0043, Kalax.0142s0051, Kalax.0142s0052, Kalax.0142s0059, Kalax.0142s0061, Kalax.0142s0064,
Kalax.0142s0068, Kalax.0142s0074, Kalax.0142s0075, Kalax.0142s0076, Kalax.0142s0079, Kalax.0142s0083, Kalax.0142s0087, Kalax.0142s0089, Kalax.0143s0004, Kalax.0143s0018, Kalax.0143s0020, Kalax.0143s0024, Kalax.0143s0026, Kalax.0143s0048, Kalax.0143s0050, Kalax.0143s0053, Kalax.0143s0058, Kalax.0143s0059, Kalax.0143s0062, Kalax.0143s0067, Kalax.0144s0010, Kalax.0144s0015, Kalax.0144s0023, Kalax.0144s0026, Kalax.0144s0028,
Kalax.0144s0037, Kalax.0144s0041, Kalax.0144s0042, Kalax.0144s0050, Kalax.0144s0055, Kalax.0144s0059, Kalax.0144s0070, Kalax.0145s0004, Kalax.0145s0008, Kalax.0145s0013, Kalax.0145s0017, Kalax.0145s0022, Kalax.0145s0029, Kalax.0145s0030, Kalax.0145s0031, Kalax.0145s0036, Kalax.0145s0039, Kalax.0145s0048, Kalax.0145s0051, Kalax.0145s0053, Kalax.0146s0003, Kalax.0146s0008, Kalax.0146s0011, Kalax.0146s0015, Kalax.0146s0016,
Kalax.0146s0020, Kalax.0146s0021, Kalax.0146s0022, Kalax.0146s0024, Kalax.0146s0028, Kalax.0146s0034, Kalax.0146s0035, Kalax.0146s0039, Kalax.0146s0040, Kalax.0146s0044, Kalax.0146s0054, Kalax.0146s0057, Kalax.0146s0065, Kalax.0146s0070, Kalax.0146s0087, Kalax.0147s0006, Kalax.0147s0010, Kalax.0147s0018, Kalax.0147s0022, Kalax.0147s0027, Kalax.0147s0028, Kalax.0147s0043, Kalax.0147s0061, Kalax.0147s0062, Kalax.0148s0004,
Kalax.0148s0008, Kalax.0148s0013, Kalax.0148s0014, Kalax.0148s0019, Kalax.0148s0023, Kalax.0148s0025, Kalax.0148s0027, Kalax.0148s0031, Kalax.0148s0033, Kalax.0148s0038, Kalax.0148s0040, Kalax.0148s0042, Kalax.0149s0005, Kalax.0149s0009, Kalax.0149s0016, Kalax.0149s0021, Kalax.0149s0027, Kalax.0149s0034, Kalax.0149s0042, Kalax.0149s0043, Kalax.0149s0046, Kalax.0149s0050, Kalax.0149s0056, Kalax.0149s0058, Kalax.0149s0066,
Kalax.0150s0007, Kalax.0150s0008, Kalax.0150s0010, Kalax.0150s0011, Kalax.0150s0013, Kalax.0150s0015, Kalax.0150s0021, Kalax.0150s0030, Kalax.0150s0044, Kalax.0150s0050, Kalax.0150s0063, Kalax.0150s0064, Kalax.0150s0070, Kalax.0150s0072, Kalax.0150s0073, Kalax.0151s0003, Kalax.0151s0009, Kalax.0151s0011, Kalax.0151s0012, Kalax.0151s0019, Kalax.0151s0023, Kalax.0151s0027, Kalax.0151s0037, Kalax.0151s0041, Kalax.0151s0052,
Kalax.0152s0003, Kalax.0152s0022, Kalax.0152s0024, Kalax.0152s0026, Kalax.0152s0027, Kalax.0152s0038, Kalax.0152s0039, Kalax.0152s0045, Kalax.0152s0047, Kalax.0152s0051, Kalax.0152s0056, Kalax.0152s0060, Kalax.0152s0063, Kalax.0152s0068, Kalax.0152s0069, Kalax.0152s0075, Kalax.0152s0077, Kalax.0152s0086, Kalax.0152s0089, Kalax.0153s0001, Kalax.0153s0004, Kalax.0153s0005, Kalax.0153s0008, Kalax.0153s0009, Kalax.0153s0013,
Kalax.0153s0026, Kalax.0153s0029, Kalax.0153s0037, Kalax.0153s0039, Kalax.0153s0040, Kalax.0153s0045, Kalax.0154s0003, Kalax.0154s0008, Kalax.0154s0011, Kalax.0154s0020, Kalax.0154s0022, Kalax.0154s0023, Kalax.0154s0027, Kalax.0154s0035, Kalax.0154s0039, Kalax.0154s0042, Kalax.0154s0047, Kalax.0154s0055, Kalax.0154s0057, Kalax.0155s0003, Kalax.0155s0009, Kalax.0155s0010, Kalax.0155s0024, Kalax.0155s0026, Kalax.0155s0028,
Kalax.0155s0038, Kalax.0155s0043, Kalax.0155s0046, Kalax.0155s0048, Kalax.0155s0049, Kalax.0155s0050, Kalax.0155s0058, Kalax.0156s0020, Kalax.0156s0036, Kalax.0156s0038, Kalax.0156s0042, Kalax.0156s0043, Kalax.0156s0051, Kalax.0156s0052, Kalax.0156s0060, Kalax.0156s0070, Kalax.0156s0072, Kalax.0156s0073, Kalax.0157s0020, Kalax.0157s0023, Kalax.0157s0025, Kalax.0157s0032, Kalax.0157s0033, Kalax.0157s0034, Kalax.0157s0037,
Kalax.0157s0041, Kalax.0157s0051, Kalax.0157s0056, Kalax.0157s0059, Kalax.0157s0065, Kalax.0158s0003, Kalax.0158s0009, Kalax.0158s0013, Kalax.0158s0018, Kalax.0158s0020, Kalax.0158s0028, Kalax.0158s0029, Kalax.0158s0032, Kalax.0158s0043, Kalax.0158s0054, Kalax.0158s0058, Kalax.0158s0059, Kalax.0158s0061, Kalax.0158s0062, Kalax.0158s0063, Kalax.0158s0068, Kalax.0158s0076, Kalax.0159s0022, Kalax.0159s0024, Kalax.0159s0031,
Kalax.0159s0033, Kalax.0159s0053, Kalax.0159s0054, Kalax.0159s0058, Kalax.0159s0064, Kalax.0159s0068, Kalax.0159s0072, Kalax.0159s0075, Kalax.0160s0003, Kalax.0160s0006, Kalax.0160s0007, Kalax.0160s0008, Kalax.0160s0010, Kalax.0160s0012, Kalax.0160s0013, Kalax.0160s0036, Kalax.0160s0037, Kalax.0160s0040, Kalax.0160s0049, Kalax.0160s0055, Kalax.0160s0056, Kalax.0161s0009, Kalax.0161s0011, Kalax.0161s0014, Kalax.0161s0021,
Kalax.0161s0042, Kalax.0161s0044, Kalax.0161s0047, Kalax.0161s0049, Kalax.0161s0050, Kalax.0161s0054, Kalax.0161s0055, Kalax.0162s0001, Kalax.0162s0003, Kalax.0162s0007, Kalax.0162s0015, Kalax.0162s0026, Kalax.0162s0038, Kalax.0162s0044, Kalax.0162s0057, Kalax.0162s0066, Kalax.0162s0069, Kalax.0162s0077, Kalax.0162s0089, Kalax.0163s0006, Kalax.0163s0012, Kalax.0163s0014, Kalax.0163s0018, Kalax.0163s0025, Kalax.0163s0027,
Kalax.0163s0030, Kalax.0163s0031, Kalax.0163s0032, Kalax.0163s0033, Kalax.0163s0040, Kalax.0163s0046, Kalax.0164s0008, Kalax.0164s0011, Kalax.0164s0015, Kalax.0164s0018, Kalax.0164s0024, Kalax.0164s0030, Kalax.0164s0035, Kalax.0164s0037, Kalax.0164s0038, Kalax.0164s0047, Kalax.0164s0048, Kalax.0164s0050, Kalax.0164s0056, Kalax.0164s0059, Kalax.0164s0070, Kalax.0164s0071, Kalax.0164s0077, Kalax.0164s0092, Kalax.0164s0093,
Kalax.0164s0095, Kalax.0164s0096, Kalax.0165s0011, Kalax.0165s0014, Kalax.0165s0015, Kalax.0165s0018, Kalax.0165s0021, Kalax.0165s0023, Kalax.0165s0024, Kalax.0165s0025, Kalax.0165s0028, Kalax.0165s0033, Kalax.0165s0035, Kalax.0165s0038, Kalax.0165s0047, Kalax.0165s0048, Kalax.0166s0010, Kalax.0166s0016, Kalax.0166s0018, Kalax.0166s0030, Kalax.0166s0031, Kalax.0166s0035, Kalax.0166s0036, Kalax.0166s0054, Kalax.0166s0055,
Kalax.0166s0065, Kalax.0166s0068, Kalax.0166s0076, Kalax.0166s0080, Kalax.0167s0002, Kalax.0167s0010, Kalax.0167s0020, Kalax.0167s0027, Kalax.0167s0029, Kalax.0167s0036, Kalax.0167s0044, Kalax.0167s0047, Kalax.0167s0053, Kalax.0167s0056, Kalax.0167s0057, Kalax.0167s0059, Kalax.0167s0063, Kalax.0167s0068, Kalax.0167s0070, Kalax.0167s0072, Kalax.0168s0002, Kalax.0168s0004, Kalax.0168s0010, Kalax.0168s0015, Kalax.0168s0051,
Kalax.0168s0054, Kalax.0168s0057, Kalax.0168s0061, Kalax.0168s0063, Kalax.0168s0072, Kalax.0168s0081, Kalax.0169s0003, Kalax.0169s0004, Kalax.0169s0005, Kalax.0169s0020, Kalax.0169s0025, Kalax.0169s0027, Kalax.0169s0029, Kalax.0169s0030, Kalax.0169s0031, Kalax.0169s0033, Kalax.0169s0035, Kalax.0169s0041, Kalax.0169s0046, Kalax.0169s0050, Kalax.0169s0055, Kalax.0169s0062, Kalax.0170s0003, Kalax.0170s0008, Kalax.0170s0011,
Kalax.0170s0013, Kalax.0170s0019, Kalax.0170s0021, Kalax.0170s0023, Kalax.0170s0024, Kalax.0170s0035, Kalax.0170s0037, Kalax.0170s0039, Kalax.0170s0043, Kalax.0170s0048, Kalax.0170s0063, Kalax.0170s0064, Kalax.0171s0008, Kalax.0171s0015, Kalax.0171s0016, Kalax.0171s0017, Kalax.0171s0023, Kalax.0171s0027, Kalax.0171s0048, Kalax.0171s0049, Kalax.0172s0005, Kalax.0172s0006, Kalax.0172s0010, Kalax.0172s0011, Kalax.0172s0012,
Kalax.0172s0015, Kalax.0172s0023, Kalax.0172s0025, Kalax.0172s0032, Kalax.0172s0041, Kalax.0172s0043, Kalax.0172s0051, Kalax.0172s0052, Kalax.0172s0054, Kalax.0172s0077, Kalax.0173s0004, Kalax.0173s0005, Kalax.0173s0016, Kalax.0173s0019, Kalax.0173s0023, Kalax.0173s0029, Kalax.0173s0035, Kalax.0173s0038, Kalax.0173s0039, Kalax.0173s0050, Kalax.0173s0051, Kalax.0173s0055, Kalax.0173s0058, Kalax.0173s0059, Kalax.0174s0001,
Kalax.0174s0006, Kalax.0174s0011, Kalax.0174s0015, Kalax.0174s0019, Kalax.0174s0024, Kalax.0174s0030, Kalax.0174s0056, Kalax.0175s0013, Kalax.0175s0017, Kalax.0175s0020, Kalax.0175s0023, Kalax.0175s0027, Kalax.0175s0035, Kalax.0175s0040, Kalax.0176s0008, Kalax.0176s0015, Kalax.0176s0016, Kalax.0176s0021, Kalax.0176s0027, Kalax.0176s0028, Kalax.0176s0045, Kalax.0176s0050, Kalax.0176s0051, Kalax.0176s0052, Kalax.0176s0054,
Kalax.0176s0058, Kalax.0176s0065, Kalax.0176s0066, Kalax.0177s0001, Kalax.0177s0003, Kalax.0177s0004, Kalax.0177s0016, Kalax.0177s0017, Kalax.0177s0021, Kalax.0177s0023, Kalax.0177s0024, Kalax.0177s0028, Kalax.0177s0038, Kalax.0177s0039, Kalax.0177s0045, Kalax.0177s0046, Kalax.0177s0047, Kalax.0177s0065, Kalax.0177s0068, Kalax.0177s0069, Kalax.0177s0073, Kalax.0177s0077, Kalax.0178s0004, Kalax.0178s0019, Kalax.0178s0020,
Kalax.0178s0022, Kalax.0178s0023, Kalax.0178s0025, Kalax.0178s0029, Kalax.0178s0035, Kalax.0178s0041, Kalax.0178s0045, Kalax.0178s0055, Kalax.0178s0056, Kalax.0178s0060, Kalax.0178s0065, Kalax.0178s0066, Kalax.0178s0069, Kalax.0178s0072, Kalax.0178s0089, Kalax.0178s0091, Kalax.0178s0092, Kalax.0179s0001, Kalax.0179s0018, Kalax.0179s0022, Kalax.0179s0030, Kalax.0179s0042, Kalax.0179s0046, Kalax.0179s0047, Kalax.0179s0051,
Kalax.0179s0056, Kalax.0179s0059, Kalax.0179s0060, Kalax.0179s0061, Kalax.0179s0064, Kalax.0179s0066, Kalax.0179s0074, Kalax.0179s0085, Kalax.0180s0001, Kalax.0180s0004, Kalax.0180s0006, Kalax.0180s0008, Kalax.0180s0015, Kalax.0180s0016, Kalax.0180s0018, Kalax.0180s0020, Kalax.0180s0025, Kalax.0180s0026, Kalax.0180s0034, Kalax.0180s0035, Kalax.0180s0060, Kalax.0180s0061, Kalax.0180s0066, Kalax.0181s0001, Kalax.0181s0007,
Kalax.0181s0008, Kalax.0181s0010, Kalax.0181s0012, Kalax.0181s0018, Kalax.0181s0019, Kalax.0181s0021, Kalax.0181s0027, Kalax.0181s0031, Kalax.0181s0038, Kalax.0181s0042, Kalax.0181s0044, Kalax.0181s0046, Kalax.0181s0052, Kalax.0181s0055, Kalax.0181s0063, Kalax.0181s0064, Kalax.0181s0075, Kalax.0182s0011, Kalax.0182s0027, Kalax.0182s0034, Kalax.0182s0044, Kalax.0182s0045, Kalax.0182s0047, Kalax.0182s0050, Kalax.0182s0052,
Kalax.0182s0053, Kalax.0182s0056, Kalax.0182s0061, Kalax.0182s0063, Kalax.0182s0065, Kalax.0182s0069, Kalax.0182s0071, Kalax.0182s0074, Kalax.0182s0075, Kalax.0182s0085, Kalax.0182s0086, Kalax.0182s0090, Kalax.0183s0011, Kalax.0183s0017, Kalax.0183s0020, Kalax.0183s0022, Kalax.0183s0026, Kalax.0183s0030, Kalax.0183s0031, Kalax.0183s0033, Kalax.0183s0037, Kalax.0183s0051, Kalax.0183s0052, Kalax.0183s0053, Kalax.0183s0061,
Kalax.0183s0064, Kalax.0183s0065, Kalax.0184s0012, Kalax.0184s0014, Kalax.0184s0015, Kalax.0184s0028, Kalax.0184s0029, Kalax.0184s0032, Kalax.0184s0033, Kalax.0184s0035, Kalax.0184s0038, Kalax.0184s0046, Kalax.0185s0002, Kalax.0185s0006, Kalax.0185s0008, Kalax.0185s0009, Kalax.0185s0010, Kalax.0185s0013, Kalax.0185s0014, Kalax.0185s0017, Kalax.0185s0019, Kalax.0185s0022, Kalax.0185s0028, Kalax.0185s0030, Kalax.0185s0031,
Kalax.0185s0033, Kalax.0185s0034, Kalax.0185s0035, Kalax.0185s0038, Kalax.0185s0040, Kalax.0185s0054, Kalax.0185s0057, Kalax.0186s0004, Kalax.0186s0023, Kalax.0186s0025, Kalax.0186s0027, Kalax.0186s0029, Kalax.0186s0044, Kalax.0186s0045, Kalax.0186s0050, Kalax.0186s0051, Kalax.0186s0058, Kalax.0186s0059, Kalax.0186s0064, Kalax.0187s0001, Kalax.0187s0007, Kalax.0187s0016, Kalax.0187s0026, Kalax.0187s0028, Kalax.0187s0032,
Kalax.0187s0042, Kalax.0187s0043, Kalax.0187s0047, Kalax.0187s0053, Kalax.0187s0054, Kalax.0187s0061, Kalax.0187s0064, Kalax.0187s0066, Kalax.0187s0068, Kalax.0188s0002, Kalax.0188s0003, Kalax.0188s0006, Kalax.0188s0012, Kalax.0188s0018, Kalax.0188s0021, Kalax.0188s0022, Kalax.0188s0031, Kalax.0188s0047, Kalax.0188s0051, Kalax.0188s0053, Kalax.0189s0003, Kalax.0189s0011, Kalax.0189s0024, Kalax.0189s0025, Kalax.0189s0032,
Kalax.0189s0047, Kalax.0189s0053, Kalax.0189s0059, Kalax.0189s0062, Kalax.0189s0065, Kalax.0189s0072, Kalax.0190s0001, Kalax.0190s0006, Kalax.0190s0008, Kalax.0190s0010, Kalax.0190s0012, Kalax.0190s0013, Kalax.0190s0019, Kalax.0190s0022, Kalax.0190s0025, Kalax.0190s0031, Kalax.0190s0036, Kalax.0190s0037, Kalax.0190s0039, Kalax.0190s0062, Kalax.0191s0010, Kalax.0191s0019, Kalax.0191s0023, Kalax.0191s0026, Kalax.0191s0031,
Kalax.0191s0039, Kalax.0191s0041, Kalax.0191s0053, Kalax.0191s0054, Kalax.0192s0005, Kalax.0192s0027, Kalax.0192s0035, Kalax.0192s0037, Kalax.0192s0048, Kalax.0192s0051, Kalax.0192s0059, Kalax.0192s0060, Kalax.0193s0001, Kalax.0193s0009, Kalax.0193s0010, Kalax.0193s0033, Kalax.0193s0036, Kalax.0193s0045, Kalax.0193s0048, Kalax.0193s0051, Kalax.0193s0054, Kalax.0193s0055, Kalax.0193s0057, Kalax.0193s0058, Kalax.0193s0066,
Kalax.0193s0068, Kalax.0194s0002, Kalax.0194s0005, Kalax.0194s0016, Kalax.0194s0018, Kalax.0194s0023, Kalax.0194s0027, Kalax.0194s0028, Kalax.0194s0030, Kalax.0194s0038, Kalax.0194s0041, Kalax.0195s0001, Kalax.0195s0005, Kalax.0195s0008, Kalax.0195s0041, Kalax.0195s0042, Kalax.0195s0048, Kalax.0195s0057, Kalax.0195s0060, Kalax.0195s0062, Kalax.0195s0066, Kalax.0195s0077, Kalax.0196s0008, Kalax.0196s0024, Kalax.0196s0033,
Kalax.0196s0046, Kalax.0196s0048, Kalax.0196s0055, Kalax.0196s0057, Kalax.0196s0061, Kalax.0196s0062, Kalax.0196s0068, Kalax.0196s0069, Kalax.0196s0073, Kalax.0196s0084, Kalax.0196s0092, Kalax.0196s0101, Kalax.0197s0005, Kalax.0197s0007, Kalax.0197s0011, Kalax.0197s0012, Kalax.0197s0024, Kalax.0197s0025, Kalax.0197s0028, Kalax.0197s0030, Kalax.0197s0031, Kalax.0197s0038, Kalax.0197s0044, Kalax.0197s0048, Kalax.0198s0001,
Kalax.0198s0004, Kalax.0198s0007, Kalax.0198s0008, Kalax.0198s0011, Kalax.0198s0018, Kalax.0198s0019, Kalax.0198s0023, Kalax.0198s0024, Kalax.0198s0029, Kalax.0198s0034, Kalax.0198s0036, Kalax.0198s0037, Kalax.0198s0038, Kalax.0198s0039, Kalax.0198s0044, Kalax.0198s0048, Kalax.0198s0049, Kalax.0199s0002, Kalax.0199s0004, Kalax.0199s0008, Kalax.0199s0009, Kalax.0199s0010, Kalax.0199s0015, Kalax.0199s0017, Kalax.0199s0020,
Kalax.0199s0023, Kalax.0199s0024, Kalax.0199s0032, Kalax.0199s0044, Kalax.0199s0051, Kalax.0199s0059, Kalax.0199s0063, Kalax.0199s0064, Kalax.0200s0008, Kalax.0200s0022, Kalax.0200s0023, Kalax.0200s0029, Kalax.0201s0012, Kalax.0201s0014, Kalax.0201s0017, Kalax.0201s0018, Kalax.0201s0022, Kalax.0201s0040, Kalax.0201s0043, Kalax.0201s0045, Kalax.0201s0048, Kalax.0201s0049, Kalax.0201s0050, Kalax.0201s0053, Kalax.0201s0054,
Kalax.0201s0058, Kalax.0201s0063, Kalax.0201s0064, Kalax.0201s0067, Kalax.0202s0003, Kalax.0202s0008, Kalax.0202s0011, Kalax.0202s0012, Kalax.0202s0017, Kalax.0202s0018, Kalax.0202s0020, Kalax.0202s0021, Kalax.0202s0024, Kalax.0202s0025, Kalax.0202s0028, Kalax.0202s0034, Kalax.0202s0035, Kalax.0202s0047, Kalax.0202s0049, Kalax.0202s0053, Kalax.0202s0054, Kalax.0202s0057, Kalax.0203s0002, Kalax.0203s0003, Kalax.0203s0021,
Kalax.0203s0022, Kalax.0203s0032, Kalax.0203s0035, Kalax.0203s0038, Kalax.0204s0005, Kalax.0204s0010, Kalax.0204s0013, Kalax.0204s0014, Kalax.0204s0017, Kalax.0204s0020, Kalax.0204s0024, Kalax.0204s0031, Kalax.0204s0041, Kalax.0204s0052, Kalax.0204s0060, Kalax.0204s0061, Kalax.0204s0063, Kalax.0204s0064, Kalax.0204s0066, Kalax.0204s0067, Kalax.0204s0068, Kalax.0204s0070, Kalax.0204s0074, Kalax.0204s0079, Kalax.0204s0085,
Kalax.0204s0086, Kalax.0205s0006, Kalax.0205s0010, Kalax.0205s0012, Kalax.0205s0017, Kalax.0205s0022, Kalax.0205s0026, Kalax.0205s0037, Kalax.0205s0041, Kalax.0205s0050, Kalax.0205s0051, Kalax.0205s0053, Kalax.0205s0054, Kalax.0205s0056, Kalax.0205s0059, Kalax.0205s0066, Kalax.0205s0071, Kalax.0205s0075, Kalax.0205s0081, Kalax.0205s0088, Kalax.0206s0002, Kalax.0206s0004, Kalax.0206s0007, Kalax.0206s0012, Kalax.0206s0018,
Kalax.0206s0019, Kalax.0206s0029, Kalax.0206s0030, Kalax.0206s0039, Kalax.0206s0048, Kalax.0206s0052, Kalax.0206s0058, Kalax.0206s0068, Kalax.0206s0072, Kalax.0207s0003, Kalax.0207s0004, Kalax.0207s0005, Kalax.0207s0009, Kalax.0207s0025, Kalax.0207s0029, Kalax.0207s0031, Kalax.0207s0033, Kalax.0207s0034, Kalax.0207s0036, Kalax.0208s0001, Kalax.0208s0004, Kalax.0208s0005, Kalax.0208s0006, Kalax.0208s0014, Kalax.0208s0016,
Kalax.0208s0019, Kalax.0208s0025, Kalax.0208s0027, Kalax.0208s0029, Kalax.0208s0032, Kalax.0208s0033, Kalax.0208s0038, Kalax.0208s0040, Kalax.0208s0042, Kalax.0208s0046, Kalax.0208s0048, Kalax.0209s0001, Kalax.0209s0003, Kalax.0209s0004, Kalax.0209s0008, Kalax.0209s0019, Kalax.0209s0021, Kalax.0209s0026, Kalax.0209s0030, Kalax.0209s0040, Kalax.0209s0045, Kalax.0209s0050, Kalax.0209s0056, Kalax.0210s0002, Kalax.0210s0014,
Kalax.0210s0018, Kalax.0210s0040, Kalax.0210s0041, Kalax.0210s0043, Kalax.0210s0049, Kalax.0210s0058, Kalax.0210s0062, Kalax.0210s0067, Kalax.0210s0068, Kalax.0210s0072, Kalax.0210s0074, Kalax.0210s0075, Kalax.0211s0002, Kalax.0211s0051, Kalax.0211s0055, Kalax.0211s0056, Kalax.0212s0005, Kalax.0212s0007, Kalax.0212s0008, Kalax.0212s0009, Kalax.0212s0013, Kalax.0212s0017, Kalax.0212s0021, Kalax.0212s0027, Kalax.0212s0034,
Kalax.0213s0004, Kalax.0213s0008, Kalax.0213s0010, Kalax.0213s0015, Kalax.0213s0016, Kalax.0213s0024, Kalax.0213s0027, Kalax.0213s0030, Kalax.0213s0038, Kalax.0213s0056, Kalax.0214s0005, Kalax.0214s0009, Kalax.0214s0010, Kalax.0214s0019, Kalax.0214s0026, Kalax.0214s0030, Kalax.0214s0038, Kalax.0214s0039, Kalax.0214s0040, Kalax.0214s0045, Kalax.0215s0005, Kalax.0215s0014, Kalax.0215s0016, Kalax.0215s0019, Kalax.0215s0040,
Kalax.0215s0049, Kalax.0215s0051, Kalax.0215s0059, Kalax.0216s0001, Kalax.0216s0002, Kalax.0216s0003, Kalax.0216s0011, Kalax.0216s0018, Kalax.0216s0021, Kalax.0216s0027, Kalax.0216s0032, Kalax.0216s0037, Kalax.0216s0038, Kalax.0216s0041, Kalax.0216s0043, Kalax.0216s0049, Kalax.0216s0052, Kalax.0216s0057, Kalax.0217s0004, Kalax.0217s0007, Kalax.0217s0026, Kalax.0217s0032, Kalax.0217s0038, Kalax.0217s0045, Kalax.0217s0054,
Kalax.0217s0061, Kalax.0217s0075, Kalax.0218s0003, Kalax.0218s0006, Kalax.0218s0009, Kalax.0218s0010, Kalax.0218s0030, Kalax.0218s0031, Kalax.0218s0037, Kalax.0218s0042, Kalax.0218s0057, Kalax.0218s0072, Kalax.0218s0076, Kalax.0219s0002, Kalax.0219s0003, Kalax.0219s0011, Kalax.0219s0014, Kalax.0219s0016, Kalax.0219s0020, Kalax.0219s0021, Kalax.0219s0022, Kalax.0219s0041, Kalax.0220s0011, Kalax.0220s0017, Kalax.0220s0019,
Kalax.0220s0021, Kalax.0220s0025, Kalax.0220s0027, Kalax.0220s0032, Kalax.0220s0041, Kalax.0220s0043, Kalax.0220s0044, Kalax.0220s0046, Kalax.0220s0047, Kalax.0220s0055, Kalax.0221s0004, Kalax.0221s0005, Kalax.0221s0012, Kalax.0221s0013, Kalax.0221s0014, Kalax.0221s0017, Kalax.0221s0021, Kalax.0221s0033, Kalax.0221s0036, Kalax.0222s0013, Kalax.0222s0016, Kalax.0222s0018, Kalax.0222s0029, Kalax.0222s0035, Kalax.0222s0037,
Kalax.0222s0038, Kalax.0222s0039, Kalax.0222s0041, Kalax.0222s0042, Kalax.0222s0043, Kalax.0222s0046, Kalax.0223s0010, Kalax.0223s0017, Kalax.0223s0027, Kalax.0223s0031, Kalax.0223s0033, Kalax.0223s0034, Kalax.0223s0036, Kalax.0223s0038, Kalax.0223s0039, Kalax.0223s0042, Kalax.0223s0045, Kalax.0224s0001, Kalax.0224s0006, Kalax.0224s0008, Kalax.0224s0018, Kalax.0224s0046, Kalax.0224s0050, Kalax.0225s0012, Kalax.0225s0022,
Kalax.0225s0032, Kalax.0225s0034, Kalax.0225s0040, Kalax.0225s0042, Kalax.0225s0043, Kalax.0225s0045, Kalax.0225s0054, Kalax.0225s0063, Kalax.0225s0064, Kalax.0225s0065, Kalax.0225s0071, Kalax.0226s0004, Kalax.0226s0006, Kalax.0226s0015, Kalax.0226s0030, Kalax.0226s0031, Kalax.0226s0037, Kalax.0226s0041, Kalax.0226s0049, Kalax.0226s0054, Kalax.0226s0056, Kalax.0227s0002, Kalax.0227s0003, Kalax.0227s0005, Kalax.0227s0011,
Kalax.0227s0014, Kalax.0227s0027, Kalax.0227s0036, Kalax.0227s0038, Kalax.0227s0039, Kalax.0227s0046, Kalax.0227s0048, Kalax.0227s0056, Kalax.0228s0005, Kalax.0228s0015, Kalax.0228s0029, Kalax.0229s0014, Kalax.0229s0017, Kalax.0229s0024, Kalax.0229s0027, Kalax.0229s0039, Kalax.0229s0042, Kalax.0229s0047, Kalax.0229s0049, Kalax.0229s0054, Kalax.0229s0057, Kalax.0229s0063, Kalax.0230s0006, Kalax.0230s0008, Kalax.0230s0013,
Kalax.0230s0015, Kalax.0230s0023, Kalax.0230s0025, Kalax.0230s0026, Kalax.0230s0035, Kalax.0230s0042, Kalax.0230s0046, Kalax.0230s0053, Kalax.0231s0004, Kalax.0231s0005, Kalax.0231s0009, Kalax.0231s0015, Kalax.0231s0021, Kalax.0231s0023, Kalax.0231s0027, Kalax.0231s0028, Kalax.0231s0033, Kalax.0231s0039, Kalax.0231s0054, Kalax.0232s0009, Kalax.0232s0016, Kalax.0232s0031, Kalax.0232s0032, Kalax.0232s0034, Kalax.0232s0053,
Kalax.0232s0058, Kalax.0233s0009, Kalax.0233s0010, Kalax.0233s0012, Kalax.0233s0014, Kalax.0233s0015, Kalax.0233s0018, Kalax.0233s0021, Kalax.0233s0032, Kalax.0233s0047, Kalax.0233s0051, Kalax.0233s0056, Kalax.0233s0057, Kalax.0234s0001, Kalax.0234s0002, Kalax.0234s0009, Kalax.0234s0011, Kalax.0234s0012, Kalax.0234s0016, Kalax.0234s0020, Kalax.0234s0023, Kalax.0234s0029, Kalax.0234s0031, Kalax.0234s0032, Kalax.0234s0033,
Kalax.0234s0036, Kalax.0234s0047, Kalax.0234s0050, Kalax.0234s0051, Kalax.0234s0053, Kalax.0234s0057, Kalax.0234s0061, Kalax.0234s0063, Kalax.0235s0010, Kalax.0235s0025, Kalax.0235s0026, Kalax.0235s0030, Kalax.0235s0032, Kalax.0235s0034, Kalax.0235s0037, Kalax.0235s0038, Kalax.0235s0039, Kalax.0235s0041, Kalax.0236s0005, Kalax.0236s0012, Kalax.0236s0013, Kalax.0236s0017, Kalax.0236s0020, Kalax.0236s0035, Kalax.0236s0037,
Kalax.0236s0045, Kalax.0236s0051, Kalax.0236s0056, Kalax.0236s0058, Kalax.0236s0060, Kalax.0236s0062, Kalax.0237s0002, Kalax.0237s0006, Kalax.0237s0011, Kalax.0237s0017, Kalax.0237s0018, Kalax.0237s0036, Kalax.0237s0043, Kalax.0237s0048, Kalax.0238s0006, Kalax.0238s0009, Kalax.0238s0010, Kalax.0238s0016, Kalax.0238s0017, Kalax.0238s0019, Kalax.0238s0034, Kalax.0238s0041, Kalax.0238s0055, Kalax.0238s0061, Kalax.0238s0070
